# Glycosylphosphatidylinositol (GPI)-anchor biosynthesis - Myotis lucifugus (little brown bat)
KEGG pathway mlf00563
Organism: Myotis lucifugus (little brown bat) (Eukaryotes > Animals > Mammals > Chiroptera)
Genes are placed on KEGG's reference pathway by orthology. The organism may not use every step.
Class: Metabolism > Glycan biosynthesis and metabolism

Cell surface proteins can be attached to the cell membrane via the glycolipid structure called glycosylphosphatidylinositol (GPI) anchor. Hundreds of GPI-anchored proteins have been identified in many eukaryotes ranging from protozoa and fungi to mammals. All protein-linked GPI anchors share a common core structure, characterized by the substructure Man (a1-4) GlcN (a1-6) myo-inositol-1P-lipid. Biosynthesis of GPI anchors proceeds in three stages: (i) preassembly of a GPI precursor in the ER membrane, (ii) attachment of the GPI to the C-terminus of a newly synthesized protein in the lumen of the ER, and (iii) lipid remodeling and/or carbohydrate side-chain modifications in the ER and the Golgi. Defects of GPI anchor biosynthesis gene result in a genetic disorder, paroxysmal nocturnal hemoglobinuria.

GPI-anchor biosynthesis, core oligosaccharide (module M00065, complete in this genome):
Step 1: 1-Phosphatidyl-D-myo-inositol => (GlcNAc)1 (Ino-P)1. UDP-N-acetyl-D-glucosamine + 1-Phosphatidyl-D-myo-inositol <=> UDP + G00143 (R05916, EC 2.4.1.198). Catalysed by phosphatidylinositol N-acetylglucosaminyltransferase subunit A: PIGA (102421864); phosphatidylinositol N-acetylglucosaminyltransferase subunit H: PIGH (102430320); phosphatidylinositol N-acetylglucosaminyltransferase subunit C: PIGC (102436655); phosphatidylinositol N-acetylglucosaminyltransferase subunit Q: PIGQ (102417148); phosphatidylinositol N-acetylglucosaminyltransferase subunit P: PIGP (102441255); dolichol phosphate-mannose biosynthesis regulatory protein: 102426330, DPM2 (102442720); phosphatidylinositol N-acetylglucosaminyltransferase subunit Y: 102433397.
Step 2: (GlcNAc)1 (Ino-P)1 => (GlcN)1 (Ino-P)1. G00143 + H2O <=> G00144 + Acetate (R05917, EC 3.5.1.89). Catalysed by N-acetylglucosaminylphosphatidylinositol deacetylase: PIGL (102432985).
Step 3: (GlcN)1 (Ino-P)1 => (GlcN)1 (Ino(acyl)-P)1. G00144 + Palmitoyl-CoA <=> G00145 + CoA (R05918, EC 2.3.-.-). Catalysed by glucosaminylphosphatidylinositol acyltransferase: PIGW (102438326).
Step 4: (GlcN)1 (Ino(acyl)-P)1 => (GlcN)1 (Ino(acyl)-P)1 (Man)1. Dolichyl phosphate D-mannose + G00145 <=> Dolichyl phosphate + G00146 (R05919, EC 2.4.1.-). Catalysed by GPI mannosyltransferase 1 subunit M: PIGM (102440727); GPI mannosyltransferase 1 subunit X: PIGX (102420987).
Step 5: (GlcN)1 (Ino(acyl)-P)1 (Man)1 <=> (GlcN)1 (Ino(acyl)-P)1 (Man)2. G00146 + Dolichyl phosphate D-mannose <=> G13128 + Dolichyl phosphate (R12350, EC 2.4.1.-). Catalysed by GPI mannosyltransferase 2: PIGV (102439148).
Step 6: (GlcN)1 (Ino(acyl)-P)1 (Man)2 <=> (GlcN)1 (Ino(acyl)-P)1 (Man)2 (EtN)1 (P)1. G13128 + Phosphatidylethanolamine <=> G00148 + 1,2-Diacyl-sn-glycerol (R12351, EC 2.7.-.-). Catalysed by GPI ethanolamine phosphate transferase 1: PIGN (102430495).
Step 7: (GlcN)1 (Ino(acyl)-P)1 (Man)2 (EtN)1 (P)1 => (GlcN)1 (Ino(acyl)-P)1 (Man)3 (EtN)1 (P)1. Dolichyl phosphate D-mannose + G00148 <=> Dolichyl phosphate + G00149 (R05922, EC 2.4.1.-). Catalysed by GPI mannosyltransferase 3: PIGB (102438173).
Step 8: (GlcN)1 (Ino(acyl)-P)1 (Man)3 (EtN)1 (P)1 => (GlcN)1 (Ino(acyl)-P)1 (Man)3 (EtN)2 (P)2. Phosphatidylethanolamine + G00149 <=> 1,2-Diacyl-sn-glycerol + G13044 (R08107, EC 2.7.-.-). Catalysed by GPI ethanolamine phosphate transferase 2/3 subunit F: 102423487, PIGF (102433930); GPI ethanolamine phosphate transferase 3 subunit O: PIGO (102417854).
Step 9: (GlcN)1 (Ino(acyl)-P)1 (Man)3 (EtN)2 (P)2 => (GlcN)1 (Ino(acyl)-P)1 (Man)3 (EtN)3 (P)3. Phosphatidylethanolamine + G13044 <=> 1,2-Diacyl-sn-glycerol + G13152 (R12702, EC 2.7.-.-). Catalysed by GPI ethanolamine phosphate transferase 2/3 subunit F: 102423487, PIGF; ethanolamine phosphate transferase 2 subunit G: PIGG (102443093).

GPI-anchor remodeling (module M00983, complete in this genome):
Step 1: C22970 => C22971. C22970 + H2O <=> C22971 + Hexadecanoic acid (R13398, EC 3.-.-.-). Catalysed by GPI inositol-deacylase: PGAP1 (102428321).
Step 2: C22971 => C22963. C22971 + H2O <=> C22963 + Ethanolamine phosphate (R13399, EC 3.1.-.-). Catalysed by ethanolamine phosphate phosphodiesterase: MPPE1 (102428373).
Step 3: C22963 => C22964. C22963 + H2O <=> C22964 + Unsaturated fatty acid (R13394, EC 3.1.1.-). Catalysed by post-GPI attachment to proteins factor 3: PGAP3 (102439461).
Step 4: C22964 => C22965. C22964 + Stearoyl-CoA <=> C22965 + CoA (R13396, EC 2.3.1.-). Catalysed by post-GPI attachment to proteins factor 2: PGAP2 (102421591).

Further reactions:
  Dolichyl phosphate D-mannose + (GlcN)1 (Ino(acyl)-P)1 (Man)3 (EtN)1 (P)1 => (GlcN)1 (Ino(acyl)-P)1 (Man)4 (EtN)1 (P)1. Dolichyl phosphate D-mannose + G00149 <=> Dolichyl phosphate + G00140 (R07129, EC 2.4.1.-). Catalysed by GPI mannosyltransferase 4: PIGZ (102436737).
  (GlcN)1 (Ino(acyl)-P)1 (Man)4 (EtN)1 (P)1 + Phosphatidylethanolamine => (GlcN)1 (Ino(acyl)-P)1 (Man)4 (EtN)2 (P)2. Phosphatidylethanolamine + G00140 <=> 1,2-Diacyl-sn-glycerol + G00141 (R05923, EC 2.7.-.-). Catalysed by GPI ethanolamine phosphate transferase 2/3 subunit F: 102423487, PIGF; GPI ethanolamine phosphate transferase 3 subunit O: PIGO.
  (GlcN)1 (Ino(acyl)-P)1 (Man)4 (EtN)2 (P)2 + Phosphatidylethanolamine => (GlcN)1 (Ino(acyl)-P)1 (Man)4 (EtN)3 (P)3. Phosphatidylethanolamine + G00141 <=> 1,2-Diacyl-sn-glycerol + G00151 (R05924, EC 2.7.-.-). Catalysed by GPI ethanolamine phosphate transferase 2/3 subunit F: 102423487, PIGF; ethanolamine phosphate transferase 2 subunit G: PIGG.
  C22972 => Hexadecanoic acid + C22966. C22972 + H2O <=> C22966 + Hexadecanoic acid (R12687, EC 3.-.-.-). Catalysed by GPI inositol-deacylase: PGAP1.
  C22966 => C22967. C22966 + H2O <=> C22967 + Unsaturated fatty acid (R13395, EC 3.1.1.-). Catalysed by post-GPI attachment to proteins factor 3: PGAP3.
  (GlcN)1 (Man)3 (EtN)2 (P)2 (protein)1 (Ino-P)1 => (GalNAc)1 (GlcN)1 (Man)3 (EtN)2 (P)2 (protein)1 (Ino-P)1. UDP-N-acetyl-D-galactosamine + G13046 <=> UDP + G13350 (R13390). Catalysed by post-GPI attachment to proteins factor 4: PGAP4 (102431663).
  (GalNAc)1 (GlcN)1 (Man)3 (EtN)2 (P)2 (protein)1 (Ino-P)1 => (Gal)1 (GalNAc)1 (GlcN)1 (Man)3 (EtN)2 (P)2 (protein)1 (Ino-P)1. UDP-D-galactose + G13350 <=> UDP + G13351 (R13391, EC 2.4.1.62). Catalysed by ganglioside galactosyltransferase: B3GALT4 (102437857).

Other genes on the map:
  PIGK (102428764): GPI-anchor transamidase subunit K [K05290]
  PIGS (102429215): GPI-anchor transamidase subunit S [K05291]
  PIGT (102426182): GPI-anchor transamidase subunit T [K05292]
  PIGU (102429491): GPI-anchor transamidase subunit U [K05293]

Modules complete in this genome:
  GPI-anchor biosynthesis, core oligosaccharide (M00065)
  GPI-anchor remodeling (M00983)
